Novobiocin biosynthesis - Mixta gaviniae
KEGG pathway pgz00401
Organism: Mixta gaviniae (Prokaryotes > Bacteria > Enterobacteria > Mixta)
Projected from a reference pathway through KEGG orthologs, so not all of it need apply to this organism.
Class: Metabolism > Biosynthesis of other secondary metabolites

Reactions
L-Tyrosine <=> 3-(4-Hydroxyphenyl)pyruvate. L-Tyrosine + 2-Oxoglutarate <=> 3-(4-Hydroxyphenyl)pyruvate + L-Glutamate (R00734, EC 2.6.1.1, 2.6.1.57, 2.6.1.9). Catalysed by aspartate aminotransferase: C2E15_07720; histidinol-phosphate aminotransferase: C2E15_13380; aromatic-amino-acid transaminase: C2E15_19665.
Prephenate => 3-(4-Hydroxyphenyl)pyruvate. Prephenate + NAD+ <=> 3-(4-Hydroxyphenyl)pyruvate + CO2 + NADH + H+ (R01728, EC 1.3.1.12). Catalysed by chorismate mutase / prephenate dehydrogenase: tyrA (C2E15_16585).
